Valine, leucine and isoleucine biosynthesis - Thiohalobacter sp. COW1
KEGG pathway thic00290
Organism: Thiohalobacter sp. COW1 (Prokaryotes > Bacteria > other Gammaproteobacteria > Thiohalobacter)
Projected from a reference pathway through KEGG orthologs, so not all of it need apply to this organism.
Only part of this genome's gene assignments is listed here.
Class: Metabolism > Amino acid metabolism

Valine/isoleucine biosynthesis, pyruvate => valine / 2-oxobutanoate => isoleucine (module M00019, complete in this genome):
1. Pyruvate => (S)-2-Acetolactate. (S)-2-Acetolactate + CO2 <=> 2 Pyruvate (R00226, EC 2.2.1.6). Catalysed by acetolactate synthase I/II/III large subunit: TspCOW1_19930, ilvB (TspCOW1_23690), ilvI (TspCOW1_32110); acetolactate synthase I/III small subunit: ilvH (TspCOW1_32120).
2. (S)-2-Acetolactate <=> 3-Hydroxy-3-methyl-2-oxobutanoic acid (R05071, EC 1.1.1.86). Catalysed by ketol-acid reductoisomerase: ilvC (TspCOW1_32130).
3. 3-Hydroxy-3-methyl-2-oxobutanoic acid <=> (R)-2,3-Dihydroxy-3-methylbutanoate. (R)-2,3-Dihydroxy-3-methylbutanoate + NADP+ <=> 3-Hydroxy-3-methyl-2-oxobutanoic acid + NADPH + H+ (R04440, EC 1.1.1.86). Catalysed by ketol-acid reductoisomerase: ilvC.
- Alternative to steps 2-3: (S)-2-Acetolactate => (R)-2,3-Dihydroxy-3-methylbutanoate. (R)-2,3-Dihydroxy-3-methylbutanoate + NADP+ <=> (S)-2-Acetolactate + NADPH + H+ (R04439, EC 1.1.1.86). Catalysed by ketol-acid reductoisomerase: ilvC.
4. (R)-2,3-Dihydroxy-3-methylbutanoate => 3-Methyl-2-oxobutanoic acid. (R)-2,3-Dihydroxy-3-methylbutanoate <=> 3-Methyl-2-oxobutanoic acid + H2O (R04441, EC 4.2.1.9). Catalysed by dihydroxy-acid dehydratase: ilvD (TspCOW1_18480).
5. 3-Methyl-2-oxobutanoic acid => L-Valine. L-Valine + 2-Oxoglutarate <=> 3-Methyl-2-oxobutanoic acid + L-Glutamate (R01214, EC 2.6.1.42). Catalysed by branched-chain amino acid aminotransferase: ilvE (TspCOW1_20820).
6. New starting compound: 2-Oxobutanoate => (S)-2-Aceto-2-hydroxybutanoate. Pyruvate + 2-Oxobutanoate <=> (S)-2-Aceto-2-hydroxybutanoate + CO2 (R08648, EC 2.2.1.6). Catalysed by acetolactate synthase I/II/III large subunit: TspCOW1_19930, ilvB, ilvI; acetolactate synthase I/III small subunit: ilvH.
7. (S)-2-Aceto-2-hydroxybutanoate <=> (R)-3-Hydroxy-3-methyl-2-oxopentanoate (R05069, EC 1.1.1.86). Catalysed by ketol-acid reductoisomerase: ilvC.
8. (R)-3-Hydroxy-3-methyl-2-oxopentanoate <=> (R)-2,3-Dihydroxy-3-methylpentanoate. (R)-2,3-Dihydroxy-3-methylpentanoate + NADP+ <=> (R)-3-Hydroxy-3-methyl-2-oxopentanoate + NADPH + H+ (R05068, EC 1.1.1.86). Catalysed by ketol-acid reductoisomerase: ilvC.
9. (R)-2,3-Dihydroxy-3-methylpentanoate => (S)-3-Methyl-2-oxopentanoic acid. (R)-2,3-Dihydroxy-3-methylpentanoate <=> (S)-3-Methyl-2-oxopentanoic acid + H2O (R05070, EC 4.2.1.9). Catalysed by dihydroxy-acid dehydratase: ilvD.
10. (S)-3-Methyl-2-oxopentanoic acid => L-Isoleucine. L-Isoleucine + 2-Oxoglutarate <=> (S)-3-Methyl-2-oxopentanoic acid + L-Glutamate (R02199, EC 2.6.1.42). Catalysed by branched-chain amino acid aminotransferase: ilvE.

Leucine biosynthesis, 2-oxoisovalerate => 2-oxoisocaproate (module M00432, complete in this genome):
1. 3-Methyl-2-oxobutanoic acid + Acetyl-CoA => alpha-Isopropylmalate. alpha-Isopropylmalate + CoA <=> Acetyl-CoA + 3-Methyl-2-oxobutanoic acid + H2O (R01213, EC 2.3.3.13). Catalysed by 2-isopropylmalate synthase: leuA (TspCOW1_32220).
2. alpha-Isopropylmalate <=> (2R,3S)-3-Isopropylmalate. alpha-Isopropylmalate <=> 2-Isopropylmaleate + H2O (R03968, EC 4.2.1.33). Catalysed by 3-isopropylmalate/(R)-2-methylmalate dehydratase large subunit: leuC (TspCOW1_10930); 3-isopropylmalate/(R)-2-methylmalate dehydratase small subunit: leuD (TspCOW1_10920). Then: (2R,3S)-3-Isopropylmalate <=> 2-Isopropylmaleate + H2O (R04001, EC 4.2.1.33). Catalysed by 3-isopropylmalate/(R)-2-methylmalate dehydratase large subunit: leuC; 3-isopropylmalate/(R)-2-methylmalate dehydratase small subunit: leuD.
3. (2R,3S)-3-Isopropylmalate => 4-Methyl-2-oxopentanoate. (2R,3S)-3-Isopropylmalate + NAD+ <=> (2S)-2-Isopropyl-3-oxosuccinate + NADH + H+ (R04426, EC 1.1.1.85). Catalysed by 3-isopropylmalate dehydrogenase: leuB (TspCOW1_10910). Then: 4-Methyl-2-oxopentanoate + CO2 <=> (2S)-2-Isopropyl-3-oxosuccinate (R01652). Non-enzymatic.

Isoleucine biosynthesis, pyruvate => 2-oxobutanoate (module M00535, partly present):
1. Pyruvate => (R)-2-Methylmalate. Reaction R07399.
2. (R)-2-Methylmalate => 2-Methylmaleate. (R)-2-Methylmalate <=> 2-Methylmaleate + H2O (R03896, EC 4.2.1.35). Catalysed by 3-isopropylmalate/(R)-2-methylmalate dehydratase large subunit: leuC; 3-isopropylmalate/(R)-2-methylmalate dehydratase small subunit: leuD.
3. 2-Methylmaleate => D-erythro-3-Methylmalate. 2-Methylmaleate + H2O <=> D-erythro-3-Methylmalate (R03898, EC 4.2.1.35). Catalysed by 3-isopropylmalate/(R)-2-methylmalate dehydratase large subunit: leuC; 3-isopropylmalate/(R)-2-methylmalate dehydratase small subunit: leuD.
4. D-erythro-3-Methylmalate => 2-Oxobutanoate. 2-Oxobutanoate + CO2 + NADH + H+ <=> D-erythro-3-Methylmalate + NAD+ (R00994, EC 1.1.1.85). Catalysed by 3-isopropylmalate dehydrogenase: leuB.

Further reactions:
- L-Threonine => 2-Oxobutanoate. L-Threonine <=> 2-Oxobutanoate + Ammonia (R00996, EC 4.3.1.19). Catalysed by threonine dehydratase: ilvA1 (TspCOW1_28720).
- L-Leucine <=> 4-Methyl-2-oxopentanoate. L-Leucine + 2-Oxoglutarate <=> 4-Methyl-2-oxopentanoate + L-Glutamate (R01090, EC 2.6.1.42). Catalysed by branched-chain amino acid aminotransferase: ilvE.

Modules complete in this genome:
- Valine/isoleucine biosynthesis, pyruvate => valine / 2-oxobutanoate => isoleucine (M00019)
- Isoleucine biosynthesis, threonine => 2-oxobutanoate => isoleucine (M00570)
- Leucine biosynthesis, 2-oxoisovalerate => 2-oxoisocaproate (M00432)
